Exopolysaccharide biosynthesis - Pedobacter aquae
KEGG pathway pej00543
Organism: Pedobacter aquae (Prokaryotes > Bacteria > Bacteroidota > Pedobacter)
Genes are placed on KEGG's reference pathway by orthology. The organism may not use every step.
Class: Metabolism > Glycan biosynthesis and metabolism

Extracellular polysaccharides or exopolysaccharides (EPS) are diverse macromolecules synthesized by microorganisms and secreted into the surrounding environment. Major parts of biofilms for bacterial communities are formed by exopolysaccharides, such as colonic acid, alginate, Psl polysaccharide, poly-N-acetyl-glucosamine and vibrio polysaccharide. Other examples of EPSs include amylovoran and stewartan in plant-pathogenic bacteria, as well as industrially used xanthan.

## Genes
- wcaF (FYC62_00515): colanic acid biosynthesis acetyltransferase WcaF [K03818; EC 2.3.1.-]
- FYC62_00790: undecaprenyl/decaprenyl-phosphate alpha-N-acetylglucosaminyl 1-phosphate transferase [K02851; EC 2.7.8.33, 2.7.8.35]
- FYC62_16710: serine acetyltransferase [K00640; EC 2.3.1.30]
